# Chloroalkane and chloroalkene degradation - Aquisalimonas sp. 2447
KEGG pathway nax00625
Organism: Aquisalimonas sp. 2447 (Prokaryotes > Bacteria > other Gammaproteobacteria > Aquisalimonas)
Genes are placed on KEGG's reference pathway by orthology. The organism may not use every step.
Class: Metabolism > Xenobiotics biodegradation and metabolism

## Reactions
1,2-Dichloroethane => 2-Chloroethanol. 1,2-Dichloroethane + H2O <=> 2-Chloroethanol + Hydrochloric acid (R05284, EC 3.8.1.5). Catalysed by haloalkane dehalogenase: HC341_04385.
Chloroacetic acid => Glycolate. Chloroacetic acid + H2O <=> Glycolate + Hydrochloric acid (R05287, EC 3.8.1.2, 3.8.1.3). Catalysed by 2-haloacid dehalogenase: HC341_10560; haloacetate dehalogenase: HC341_07505, HC341_09105.
trans-1,3-Dichloropropene => trans-3-Chloro-2-propene-1-ol. trans-1,3-Dichloropropene + H2O <=> trans-3-Chloro-2-propene-1-ol + Hydrochloric acid (R05367, EC 3.8.1.5). Catalysed by haloalkane dehalogenase: HC341_04385.
trans-3-Chloro-2-propene-1-ol => trans-3-Chloroallyl aldehyde. trans-3-Chloro-2-propene-1-ol + NAD+ <=> trans-3-Chloroallyl aldehyde + NADH + H+ (R05233, EC 1.1.1.1). Catalysed by S-(hydroxymethyl)glutathione dehydrogenase / alcohol dehydrogenase: HC341_18260.
cis-1,3-Dichloropropene => cis-3-Chloro-2-propene-1-ol. cis-1,3-Dichloropropene + H2O <=> cis-3-Chloro-2-propene-1-ol + Hydrochloric acid (R05368, EC 3.8.1.5). Catalysed by haloalkane dehalogenase: HC341_04385.
cis-3-Chloro-2-propene-1-ol => cis-3-Chloroallyl aldehyde. cis-3-Chloro-2-propene-1-ol + NAD+ <=> cis-3-Chloroallyl aldehyde + NADH + H+ (R05234, EC 1.1.1.1). Catalysed by S-(hydroxymethyl)glutathione dehydrogenase / alcohol dehydrogenase: HC341_18260.
